A KEGG organism pathway
Organism: Thermodesulfovibrio autotrophicus (Prokaryotes > Bacteria > Nitrospirota > Thermodesulfovibrio)
Genes are placed on KEGG's reference pathway by orthology. The organism may not use every step.

Interactions and regulation (reference wiring, genes placed by orthology):
* V4D30_00505 [cheA]/V4D30_06155 [cheA] activates V4D30_00495 [cheY] group (V4D30_00495 [cheY], V4D30_00510 [cheY], V4D30_03845 [cheY], V4D30_06160 [cheY], V4D30_06165 [cheY]) and V4D30_00525 [cheB]/V4D30_06145 [cheB] by phosphorylation.
* V4D30_00525 [cheB]/V4D30_06145 [cheB] activates and inhibits V4D30_00250 [mcp] group (V4D30_00250 [mcp], V4D30_00490 [mcp], V4D30_00535 [mcp], V4D30_02075 [mcp], V4D30_02305 [mcp], V4D30_02890 [mcp], V4D30_03215 [mcp], V4D30_04230 [mcp], V4D30_05600 [mcp]) by demethylation.
* V4D30_00250 [mcp] group activates the complex of V4D30_00530 [cheW]/V4D30_05635 [cheW]/V4D30_09710 [cheW] + V4D30_00505 [cheA]/V4D30_06155 [cheA].
* V4D30_00495 [cheY] group acts indirectly on the complex of fliN + fliM + fliG.
* The complex of fliN + fliM + fliG acts indirectly on the complex of motA/V4D30_01475 [motA] + V4D30_01480 [motB]/V4D30_01495 [motB].
* V4D30_00515 [cheR]/V4D30_06170 [cheR] activates and inhibits V4D30_00250 [mcp] group by methylation.
* V4D30_06150 [cheZ] inhibits V4D30_00495 [cheY] group by dephosphorylation.
* fliN inhibits V4D30_00495 [cheY] group by dephosphorylation.

Genes:
* V4D30_00250: methyl-accepting chemotaxis protein [K03406]
* V4D30_00490: methyl-accepting chemotaxis protein [K03406]
* V4D30_00535: methyl-accepting chemotaxis protein [K03406]
* V4D30_02075: methyl-accepting chemotaxis protein [K03406]
* V4D30_02305: methyl-accepting chemotaxis protein [K03406]
* V4D30_02890: methyl-accepting chemotaxis protein [K03406]
* V4D30_03215: methyl-accepting chemotaxis protein [K03406]
* V4D30_04230: methyl-accepting chemotaxis protein [K03406]
* V4D30_05600: methyl-accepting chemotaxis protein [K03406]
* V4D30_00505: chemotaxis protein CheA [K03407; EC 2.7.13.3]
* V4D30_06155: chemotaxis protein CheA [K03407; EC 2.7.13.3]
* V4D30_00530: chemotaxis protein CheW [K03408]
* V4D30_05635: chemotaxis protein CheW [K03408]
* V4D30_09710: chemotaxis protein CheW [K03408]
* V4D30_00495: response regulator [K03413]
* V4D30_00510: response regulator [K03413]
* V4D30_03845: hypothetical protein [K03413]
* V4D30_06160: chemotaxis response regulator CheY [K03413]
* V4D30_06165: response regulator [K03413]
* V4D30_06150: protein phosphatase CheZ [K03414]
* V4D30_00525: chemotaxis response regulator protein-glutamate methylesterase [K03412; EC 3.1.1.61, 3.5.1.44]
* V4D30_06145: chemotaxis response regulator protein-glutamate methylesterase [K03412; EC 3.1.1.61, 3.5.1.44]
* V4D30_00515: protein-glutamate O-methyltransferase CheR [K00575; EC 2.1.1.80]
* V4D30_06170: protein-glutamate O-methyltransferase CheR [K00575; EC 2.1.1.80]
* fliG (V4D30_07080): (GenBank) flagellar motor switch protein FliG [K02410]
* fliM (V4D30_06225): (GenBank) flagellar motor switch protein FliM [K02416]
* fliN (V4D30_06220): (GenBank) flagellar motor switch protein FliN [K02417]
* V4D30_01475: flagellar motor protein [K02556]
* motA (V4D30_01490): (GenBank) flagellar motor stator protein MotA [K02556]
* V4D30_01480: OmpA family protein [K02557]
* V4D30_01495: flagellar motor protein MotB [K02557]

This pathway is Bacterial chemotaxis - Thermodesulfovibrio autotrophicus.
KEGG pathway taut02030
Class: Cellular Processes > Cell motility
